A KEGG organism pathway
Organism: Pseudoalteromonas arctica (Prokaryotes > Bacteria > other Gammaproteobacteria > Pseudoalteromonas)
Derived from the reference map by orthology, which does not show that the pathway is active here.

Reaction sequence 1
(1) Acetyl-CoA + Oxaloacetate <=> Citrate. Citrate + CoA <=> Acetyl-CoA + H2O + Oxaloacetate (R00351, EC 2.3.3.1). Catalysed by citrate synthase: gltA (PARC_a1864).
(2) Citrate <=> cis-Aconitate. Citrate <=> cis-Aconitate + H2O (R01325, EC 4.2.1.3). Catalysed by aconitate hydratase: acnA (PARC_a0168); aconitate hydratase 2 / 2-methylisocitrate dehydratase: acnB (PARC_a0200).
(3) cis-Aconitate <=> Isocitrate. Isocitrate <=> cis-Aconitate + H2O (R01900, EC 4.2.1.3). Catalysed by aconitate hydratase: acnA; aconitate hydratase 2 / 2-methylisocitrate dehydratase: acnB.
(4) Isocitrate => Glyoxylate. Isocitrate <=> Succinate + Glyoxylate (R00479, EC 4.1.3.1). Catalysed by isocitrate/methylisocitrate lyase: aceA (PARC_b0038).
(5) Acetyl-CoA + Glyoxylate <=> (S)-Malate. (S)-Malate + CoA <=> Acetyl-CoA + H2O + Glyoxylate (R00472, EC 2.3.3.9). Catalysed by malate synthase: aceB (PARC_b0040).
(6) (S)-Malate <=> Oxaloacetate. (S)-Malate + NAD+ <=> Oxaloacetate + NADH + H+ (R00342, EC 1.1.1.37). Catalysed by malate dehydrogenase: mdh (PARC_a3493).

Further reactions
Acetyl-CoA => Acetoacetyl-CoA. 2 Acetyl-CoA <=> CoA + Acetoacetyl-CoA (R00238, EC 2.3.1.9). Catalysed by acetyl-CoA C-acetyltransferase: atoB (PARC_a1996), atoB (PARC_a2102).
2-Phosphoglycolate => Glycolate. 2-Phosphoglycolate + H2O <=> Glycolate + Orthophosphate (R01334, EC 3.1.3.18). Catalysed by phosphoglycolate phosphatase: gph (PARC_a0432), gph (PARC_a2436).
Hydrogen peroxide => Oxygen. 2 Hydrogen peroxide <=> Oxygen + 2 H2O (R00009, EC 1.11.1.6). Catalysed by catalase: katE (PARC_b0297), katE (PARC_a0818).
Glycine => L-Serine. 5,10-Methylenetetrahydrofolate + Glycine + H2O <=> Tetrahydrofolate + L-Serine (R00945, EC 2.1.2.1). Catalysed by glycine hydroxymethyltransferase: glyA (PARC_a3156).
Hydroxypyruvate => D-Glycerate. D-Glycerate + NAD+ <=> Hydroxypyruvate + NADH + H+ (R01388, EC 1.1.1.29, 1.1.1.81). Catalysed by glycerate dehydrogenase: hprA (PARC_a3428); glyoxylate/hydroxypyruvate reductase: ghrA (PARC_a2873).
Hydroxypyruvate => D-Glycerate. D-Glycerate + NADP+ <=> Hydroxypyruvate + NADPH + H+ (R01392, EC 1.1.1.79, 1.1.1.81). Catalysed by glyoxylate/hydroxypyruvate reductase: ghrA.
D-Glycerate => 3-Phospho-D-glycerate. ATP + D-Glycerate <=> ADP + 3-Phospho-D-glycerate (R01514, EC 2.7.1.31). Catalysed by D-glycerate 3-kinase: PARC_b0577.
Glycine => Ammonia. Glycine + Tetrahydrofolate + NAD+ <=> 5,10-Methylenetetrahydrofolate + Ammonia + CO2 + NADH + H+ (R01221, EC 1.4.1.27). Catalysed by glycine cleavage system P protein (glycine dehydrogenase): gcvP (PARC_a0776); dihydrolipoyl dehydrogenase: pdhD (PARC_a1028), pdhD (PARC_a3502); glycine cleavage system T protein (aminomethyltransferase): gcvT (PARC_a0774); glycine cleavage system H protein: gcvH (PARC_a0775).
Glycolaldehyde <=> Glycolate. Glycolaldehyde + NAD+ + H2O <=> Glycolate + NADH + H+ (R01333, EC 1.2.1.21). Catalysed by lactaldehyde dehydrogenase / glycolaldehyde dehydrogenase: aldA (PARC_a2146).
Glycolate <=> Glyoxylate. Glycolate + NADP+ <=> Glyoxylate + NADPH + H+ (R00465, EC 1.1.1.79). Catalysed by glyoxylate/hydroxypyruvate reductase: ghrA.
Glycolate <=> Glyoxylate. Glycolate + NAD+ <=> Glyoxylate + NADH + H+ (R00717, EC 1.1.1.29). Catalysed by glycerate dehydrogenase: hprA.
L-Glutamate => L-Glutamine. ATP + L-Glutamate + Ammonia <=> ADP + Orthophosphate + L-Glutamine (R00253, EC 6.3.1.2). Catalysed by glutamine synthetase: glnA (PARC_a0180).
D-Glycerate => 2-Phospho-D-glycerate. D-Glycerate + ATP <=> 2-Phospho-D-glycerate + ADP (R08572, EC 2.7.1.165). Catalysed by glycerate 2-kinase: ttuD (PARC_a3472).
Acetate => Acetyl-CoA. ATP + Acetate + CoA <=> AMP + Diphosphate + Acetyl-CoA (R00235, EC 6.2.1.1). Catalysed by acetyl-CoA synthetase: acs (PARC_a3042).
4-Hydroxy-2-oxoglutarate <=> Pyruvate + Glyoxylate (R00470, EC 4.1.3.42). Catalysed by 2-dehydro-3-deoxyphosphogluconate aldolase / (4S)-4-hydroxy-2-oxoglutarate aldolase: eda (PARC_a2286), eda (PARC_a2344), eda (PARC_a2605).
N-Formylderivatives => Formate. 10-Formyltetrahydrofolate + H2O <=> Formate + Tetrahydrofolate (R00944, EC 3.5.1.10). Catalysed by formyltetrahydrofolate deformylase: purU (PARC_a3039).

This pathway is Glyoxylate and dicarboxylate metabolism - Pseudoalteromonas arctica.
KEGG pathway part00630
Class: Metabolism > Carbohydrate metabolism

Modules complete in this genome
Glyoxylate cycle (M00012)
Glycine cleavage system (M00621)
